(R)-pantothenate biosynthesis in Zeaxanthinibacter enoshimensis

Class: Cofactor biosynthesis. Proteins placed by automatic annotation (unreviewed entries).

Sub-pathway: (R)-pantoate from 3-methyl-2-oxobutanoate
Step 1 of 2: 3-methyl-2-oxobutanoate hydroxymethyltransferase (EC 2.1.2.11). Genes: panB (CLV82_2287, A0A4R6TP56)
  (6R)-5,10-methylene-5,6,7,8-tetrahydrofolate + 3-methyl-2-oxobutanoate + H2O = 2-dehydropantoate + (6S)-5,6,7,8-tetrahydrofolate [RHEA:11824]

Sub-pathway: beta-alanine from L-aspartate
Step 1 of 1: aspartate 1-decarboxylase (EC 4.1.1.11). Genes: panD (CLV82_0954, A0A4R6TRF5)
  L-aspartate + H(+) = beta-alanine + CO2 [RHEA:19497]

Sub-pathway: (R)-pantothenate from (R)-pantoate and beta-alanine
Step 1 of 1: pantoate--beta-alanine ligase (AMP-forming) (EC 6.3.2.1). Genes: panC (CLV82_0955, A0A4R6TS07)
  (R)-pantoate + beta-alanine + ATP = (R)-pantothenate + AMP + diphosphate + H(+) [RHEA:10912]
